One subsystem of 2804917.10 (emmamglass/ProbioticsAndWomensHealth), a genome-scale metabolic model of Corynebacterium pseudokroppenstedtii: 18 reactions and 26 genes.
The model file names no subsystems; reactions are grouped by the subsystem or pathway that their identifiers have in BiGG, VMH, KEGG or MetaCyc, so a group may be only a fragment of its pathway.
The model names genes by KEGG entries, such as csx:CSING_13030. These are probably homologs, not this organism's own genes.

- 4-Oxobutanoate + H2O + NADP ⇌ NADPH + Succinate + 2 H+ in the cytosol. Succinate-Semialdehyde Dehydrogenase (Nad(P)+) (EC 1.2.1.16, 1.2.1.79), encoded by csx:CSING_13030 or ckp:ckrop_0179 or ckp:ckrop_0140.
- H2O + NAD + 4-Oxobutanoate ⇌ NADH + Succinate + 2 H+ in the cytosol. Succinate-semialdehyde dehydrogenase (EC 1.2.1.16, 1.2.1.24), encoded by csx:CSING_13030 or ckp:ckrop_0179 or ckp:ckrop_0140.
- 2-Oxosuccinamate + H2O ⇌ NH3 + Oxaloacetate in the cytosol. 2-Oxosuccinamate amidohydrolase (EC 3.5.1.-, 3.5.1.3), encoded by slp:Slip_1765 or hgn:E6W36_08880.
- 2-Oxoglutarate + L-Aspartate ⇌ L-Glutamate + Oxaloacetate in the cytosol. 2-oxoglutarate-glutamate aminotransferase (EC 2.6.1.1), encoded by clt:CM240_1688.
- NADP + 2 L-Glutamate ⇌ 2-Oxoglutarate + NADPH + L-Glutamine + H+ in the cytosol. GOGAT (EC 1.4.1.13), encoded by ckp:ckrop_0051 or ckp:ckrop_0050 or dtu:Dtur_1068.
- H2O + NADP + L-Glutamate ⇌ NH3 + NADPH + 2-Oxoglutarate + H+ in the cytosol. Glutamate Dehydrogenase 2 (EC 1.4.1.3, 1.4.1.4), encoded by ckp:ckrop_0051 or ckp:ckrop_0600 or ckp:ckrop_0050 or dtu:Dtur_1068.
- 2-Oxoglutarate + L-Alanine ⇌ Pyruvate + L-Glutamate in the cytosol. ALT (EC 2.6.1.2), encoded by ckp:ckrop_0271.
- ATP + NH3 + L-Glutamate → ADP + Phosphate + L-Glutamine + H+ in the cytosol. Glutamate-Ammonia Ligase (EC 6.3.1.2), encoded by ckp:ckrop_0695 or ckp:ckrop_0689.
- H2O + L-Glutamine → NH3 + L-Glutamate in the cytosol. GLUN (EC 3.5.1.2, 3.5.1.38, 6.3.5.4), encoded by haxi:HAALTHF_04080n or ckp:ckrop_0990 or ckp:ckrop_1575 or ckp:ckrop_0991 or fre:Franean1_0296.
- L-Glutamine + D-fructose-6-phosphate ⇌ L-Glutamate + D-Glucosamine phosphate in the cytosol. Glucosamine--Fructose-6-Phosphate Aminotransferase (Isomerizing) (EC 2.6.1.16), encoded by ckp:ckrop_1743.
- 2 H2O + NADP + 1-Pyrroline-5-carboxylate ⇌ NADPH + L-Glutamate + H+ in the cytosol. (S)-1-Pyrroline-5-Carboxylate:Nadp+ Oxidoreductase (EC 1.5.1.12), encoded by ckp:ckrop_0287.
- 2 H2O + NAD + 1-Pyrroline-5-carboxylate ⇌ NADH + L-Glutamate + H+ in the cytosol. 1-Pyrroline-5-Carboxylate Dehydrogenase (EC 1.5.1.12), encoded by ckp:ckrop_0287.
- H2O + ATP + L-Aspartate + L-Glutamine → L-Asparagine + PPi + AMP + L-Glutamate + 2 H+ in the cytosol. AS (EC 6.3.5.4), encoded by ckp:ckrop_0707.
- H2O + L-Asparagine → NH3 + L-Aspartate in the cytosol. ASNN (EC 3.5.1.1, 3.5.1.38), encoded by ckp:ckrop_0760.
- L-Aspartate ⇌ NH3 + Fumarate in the cytosol. L-Aspartate ammonia-lyase (EC 3.5.1.38, 4.3.1.1), encoded by nev:NTE_00759 or ckp:ckrop_1567.
- L-Argininosuccinate ⇌ L-Arginine + Fumarate in the cytosol. 2-(Nomega-L-arginino)succinate arginine-lyase (fumarate-forming) (EC 4.3.2.1), encoded by ckp:ckrop_0843.
- Citrulline + ATP + L-Aspartate → L-Argininosuccinate + PPi + AMP + 2 H+ in the cytosol. ARGSS (EC 6.3.4.5), encoded by ckp:ckrop_0842.
- 2-Oxoglutaramate + H2O ⇌ NH3 + 2-Oxoglutarate in the cytosol. 2-Oxoglutaramate amidohydrolase (EC 3.5.1.-, 3.5.1.111, 3.5.1.3), encoded by slp:Slip_1765 or hgn:E6W36_08880.

Subsystem: Alanine, aspartate and glutamate metabolism